L-cysteine biosynthesis in Tepidimonas fonticaldi

Class: Amino-acid biosynthesis. Proteins placed by automatic annotation (unreviewed entries).

Sub-pathway: L-cysteine from L-serine
Step 1 of 2: serine O-acetyltransferase (EC 2.3.1.30). Genes: A9O67_05595 (A0A1A6DUP6)
  L-serine + acetyl-CoA = O-acetyl-L-serine + CoA [RHEA:24560]
Step 2 of 2: cysteine synthase (EC 2.5.1.47). Genes: A9O67_09620 (A0A1A6DU03)
  O-acetyl-L-serine + hydrogen sulfide = L-cysteine + acetate [RHEA:14829]
